Primary bile acid biosynthesis in Catonella massiliensis
Subsystem of 2799636.3 (emmamglass/ProbioticsAndWomensHealth), a genome-scale metabolic model of Catonella massiliensis. It holds 4 reactions and 1 gene.
The model file names no subsystems; reactions are grouped by the subsystem or pathway that their identifiers have in BiGG, VMH, KEGG or MetaCyc, so a group may be only a fragment of its pathway.
The model names genes by KEGG entries, such as mcab:HXZ27_18455. These are probably homologs, not this organism's own genes.

reaction | equation | compartment | EC | gene rule | PMID
Glycochenodeoxycholate amidohydrolase | Glycochenodeoxycholate + H2O <-> Chenodiol + Glycine | cytosol | 3.5.1.24 | mcab:HXZ27_18455 | -
Glycocholate amidohydrolase | Glycocholate + H2O <-> Cholate + Glycine | cytosol | 3.5.1.24 | mcab:HXZ27_18455 | -
Taurocholate amidohydrolase | Taurocholate + H2O <-> Taurine + Cholate | cytosol | 3.5.1.24 | mcab:HXZ27_18455 | -
chenodeoxycholoyltaurine amidohydrolase | Taurochenodeoxycholate + H2O <-> Taurine + Chenodiol | cytosol | 3.5.1.24, 3.5.1.74 | mcab:HXZ27_18455 | -